# Porphyrin metabolism - Mycolicibacillus koreensis
KEGG pathway mkr00860
Organism: Mycolicibacillus koreensis (Prokaryotes > Bacteria > Actinomycetota > Mycolicibacillus)
The steps and any description are KEGG's general ones. This genome's genes are matched to them by orthology.
Class: Metabolism > Metabolism of cofactors and vitamins

[Cobalamin biosynthesis, cobyrinate a,c-diamide => cobalamin (module M00122, complete in this genome)]
(1) Cob(II)yrinate a,c diamide => Adenosyl cobyrinate a,c diamide. 2 ATP + 2 Cob(II)yrinate a,c diamide + [Reduced NADPH---hemoprotein reductase] <=> 2 Triphosphate + 2 Adenosyl cobyrinate a,c diamide + [Oxidized NADPH---hemoprotein reductase] (R12184, EC 2.5.1.17). Catalysed by cob(I)alamin adenosyltransferase: MKOR_01610; cob(I)alamin adenosyltransferase: cobO (MKOR_16290).
(2) Adenosyl cobyrinate a,c diamide => Adenosyl cobyrinate hexaamide. Adenosyl cobyrinate a,c diamide + 4 L-Glutamine + 4 ATP + 4 H2O <=> Adenosyl cobyrinate hexaamide + 4 L-Glutamate + 4 Orthophosphate + 4 ADP (R05225, EC 6.3.5.10). Catalysed by adenosylcobyric acid synthase: cobQ (MKOR_18550).
(3) Adenosyl cobyrinate hexaamide => Adenosyl cobinamide. ATP + Adenosyl cobyrinate hexaamide + (R)-1-Aminopropan-2-ol <=> ADP + Orthophosphate + Adenosyl cobinamide (R07302, EC 6.3.1.10). Catalysed by adenosylcobinamide-phosphate synthase: cobD (MKOR_04800).
(4) Adenosyl cobinamide => Adenosyl cobinamide phosphate. Adenosyl cobinamide + ATP <=> Adenosyl cobinamide phosphate + ADP (R05221, EC 2.7.1.156). Catalysed by adenosylcobinamide kinase / adenosylcobinamide-phosphate guanylyltransferase: MKOR_05170. Alternatively: Adenosyl cobinamide + GTP <=> Adenosyl cobinamide phosphate + GDP (R06558, EC 2.7.1.156). Catalysed by adenosylcobinamide kinase / adenosylcobinamide-phosphate guanylyltransferase: MKOR_05170.
- Alternative to steps 3-4: Adenosyl cobyrinate hexaamide => Adenosyl cobinamide phosphate. Adenosyl cobyrinate hexaamide + D-1-Aminopropan-2-ol O-phosphate + ATP <=> Adenosyl cobinamide phosphate + ADP + Orthophosphate (R06529, EC 6.3.1.10). Catalysed by adenosylcobinamide-phosphate synthase: cobD.
(5) Adenosyl cobinamide phosphate => Adenosine-GDP-cobinamide. Adenosyl cobinamide phosphate + GTP <=> Adenosine-GDP-cobinamide + Diphosphate (R05222, EC 2.7.7.62). Catalysed by adenosylcobinamide kinase / adenosylcobinamide-phosphate guanylyltransferase: MKOR_05170.
(6) New starting compound: Dimethylbenzimidazole => N1-(5-Phospho-alpha-D-ribosyl)-5,6-dimethylbenzimidazole. Nicotinate D-ribonucleotide + Dimethylbenzimidazole <=> Nicotinate + N1-(5-Phospho-alpha-D-ribosyl)-5,6-dimethylbenzimidazole + H+ (R04148, EC 2.4.2.21). Catalysed by nicotinate-nucleotide--dimethylbenzimidazole phosphoribosyltransferase: cobT (MKOR_05160).
(7) N1-(5-Phospho-alpha-D-ribosyl)-5,6-dimethylbenzimidazole => alpha-Ribazole. N1-(5-Phospho-alpha-D-ribosyl)-5,6-dimethylbenzimidazole + H2O <=> alpha-Ribazole + Orthophosphate (R04594, EC 3.1.3.73). Catalysed by ribonuclease H / adenosylcobalamin/alpha-ribazole phosphatase: MKOR_04870.
(8) Adenosine-GDP-cobinamide + alpha-Ribazole => Cobamide coenzyme. Cobamide coenzyme + GMP <=> Adenosine-GDP-cobinamide + alpha-Ribazole (R05223, EC 2.7.8.26). Catalysed by adenosylcobinamide-GDP ribazoletransferase: cobS (MKOR_05150).

[Heme biosynthesis, bacteria, glutamyl-tRNA => coproporphyrin III => heme (module M00926, complete in this genome)]
(1) L-Glutamyl-tRNA(Glu) => (S)-4-Amino-5-oxopentanoate. L-Glutamyl-tRNA(Glu) + NADPH + H+ <=> (S)-4-Amino-5-oxopentanoate + tRNA(Glu) + NADP+ (R04109, EC 1.2.1.70). Catalysed by glutamyl-tRNA reductase: hemA (MKOR_24670).
(2) (S)-4-Amino-5-oxopentanoate => 5-Aminolevulinate. 5-Aminolevulinate <=> (S)-4-Amino-5-oxopentanoate (R02272, EC 5.4.3.8). Catalysed by glutamate-1-semialdehyde 2,1-aminomutase: hemL (MKOR_24520).
(3) 5-Aminolevulinate => Porphobilinogen. 2 5-Aminolevulinate <=> Porphobilinogen + 2 H2O (R00036, EC 4.2.1.24). Catalysed by porphobilinogen synthase: hemB (MKOR_24640).
(4) Porphobilinogen => Hydroxymethylbilane. 4 Porphobilinogen + H2O <=> Hydroxymethylbilane + 4 Ammonia (R00084, EC 2.5.1.61). Catalysed by hydroxymethylbilane synthase: hemC (MKOR_24660).
(5) Hydroxymethylbilane => Uroporphyrinogen III. Hydroxymethylbilane <=> Uroporphyrinogen III + H2O (R03165, EC 4.2.1.75). Catalysed by uroporphyrinogen III methyltransferase / synthase: hemD (MKOR_24650).
(6) Uroporphyrinogen III => Coproporphyrinogen III. Uroporphyrinogen III <=> Coproporphyrinogen III + 4 CO2 (R03197, EC 4.1.1.37). Catalysed by uroporphyrinogen decarboxylase: hemE (MKOR_14970).
(7) Coproporphyrinogen III => Coproporphyrin III. Coproporphyrinogen III + 3 Oxygen <=> Coproporphyrin III + 3 Hydrogen peroxide (R04178, EC 1.3.3.15). Catalysed by protoporphyrinogen/coproporphyrinogen III oxidase: hemY (MKOR_14960).
(8) Coproporphyrin III => Fe-coproporphyrin III. Fe-coproporphyrin III + 2 H+ <=> Coproporphyrin III + Fe2+ (R11329, EC 4.99.1.9). Catalysed by protoporphyrin/coproporphyrin ferrochelatase: hemH (MKOR_10070).
(9) Fe-coproporphyrin III => Heme. Fe-coproporphyrin III + 2 Hydrogen peroxide <=> Heme + 2 CO2 + 4 H2O (R11522, EC 1.3.98.5). Catalysed by hydrogen peroxide-dependent heme synthase: MKOR_14950.

[Siroheme biosynthesis, glutamyl-tRNA => siroheme (module M00846, complete in this genome)]
(1) L-Glutamyl-tRNA(Glu) => (S)-4-Amino-5-oxopentanoate. Reaction R04109 (hemA), as in step 1 of module M00926.
(2) (S)-4-Amino-5-oxopentanoate => 5-Aminolevulinate. Reaction R02272 (hemL), as in step 2 of module M00926.
(3) 5-Aminolevulinate => Porphobilinogen. Reaction R00036 (hemB), as in step 3 of module M00926.
(4) Porphobilinogen => Hydroxymethylbilane. Reaction R00084 (hemC), as in step 4 of module M00926.
(5) Hydroxymethylbilane => Uroporphyrinogen III. Reaction R03165 (hemD), as in step 5 of module M00926.
(6) Uroporphyrinogen III => Precorrin 2. 2 S-Adenosyl-L-methionine + Uroporphyrinogen III <=> 2 S-Adenosyl-L-homocysteine + Precorrin 2 (R03194, EC 2.1.1.107). Catalysed by uroporphyrin-III C-methyltransferase / precorrin-2 dehydrogenase / sirohydrochlorin ferrochelatase: cobA (MKOR_16270); uroporphyrinogen III methyltransferase / synthase: hemD.
(7) Precorrin 2 => Sirohydrochlorin. Precorrin 2 + NAD+ <=> Sirohydrochlorin + NADH + H+ (R03947, EC 1.3.1.76). Catalysed by uroporphyrin-III C-methyltransferase / precorrin-2 dehydrogenase / sirohydrochlorin ferrochelatase: cobA.
(8) Sirohydrochlorin => Siroheme. Siroheme + 2 H+ <=> Fe2+ + Sirohydrochlorin (R02864, EC 4.99.1.4). Catalysed by uroporphyrin-III C-methyltransferase / precorrin-2 dehydrogenase / sirohydrochlorin ferrochelatase: cobA.

[Cobalamin biosynthesis, aerobic, uroporphyrinogen III => precorrin 2 => cobyrinate a,c-diamide (module M00925, partly present)]
(1) Uroporphyrinogen III => Precorrin 2. Reaction R03194 (cobA, hemD), as in step 6 of module M00846.
(2) Precorrin 2 => Precorrin 3A. S-Adenosyl-L-methionine + Precorrin 2 <=> S-Adenosyl-L-homocysteine + Precorrin 3A + H+ (R03948, EC 2.1.1.130). Catalysed by precorrin-2 C20-methyltransferase / precorrin-3B C17-methyltransferase: MKOR_06760.
(3) Precorrin 3A => Precorrin 3B. Precorrin 3A + Oxygen + NADH + H+ <=> Precorrin 3B + NAD+ + H2O (R05217, EC 1.14.13.83). Catalysed by precorrin-3B synthase: cobG (MKOR_06780).
(4) Precorrin 3B => Precorrin 4. S-Adenosyl-L-methionine + Precorrin 3B <=> S-Adenosyl-L-homocysteine + Precorrin 4 (R05180, EC 2.1.1.131). Catalysed by precorrin-2 C20-methyltransferase / precorrin-3B C17-methyltransferase: MKOR_06760.
(5) Precorrin 4 => Precorrin 5. S-Adenosyl-L-methionine + Precorrin 4 <=> S-Adenosyl-L-homocysteine + Precorrin 5 (R05181, EC 2.1.1.133). Catalysed by precorrin-4/cobalt-precorrin-4 C11-methyltransferase: cobM (MKOR_06710).
(6) Precorrin 5 => Precorrin 6X. Precorrin 6X + Acetate + S-Adenosyl-L-homocysteine <=> Precorrin 5 + S-Adenosyl-L-methionine + H2O (R05219, EC 2.1.1.152). Catalysed by precorrin-6A synthase: cobF (MKOR_38810).
(7) Precorrin 6X => Precorrin 6Y. Precorrin 6Y + NADP+ <=> Precorrin 6X + NADPH + H+ (R05150, EC 1.3.1.54). Catalysed by precorrin-6A/cobalt-precorrin-6A reductase: cobK (MKOR_06720).
(8) Precorrin 6Y => Precorrin 8X. 2 S-Adenosyl-L-methionine + Precorrin 6Y <=> 2 S-Adenosyl-L-homocysteine + Precorrin 8X + CO2 (R05149, EC 2.1.1.132). Catalysed by precorrin-6B C5,15-methyltransferase / cobalt-precorrin-6B C5,C15-methyltransferase: cobL (MKOR_06700).
(9) Precorrin 8X <=> Hydrogenobyrinate (R05177, EC 5.4.99.61). Catalysed by precorrin-8X/cobalt-precorrin-8 methylmutase: cobH (MKOR_06770).
(10) Hydrogenobyrinate => Hydrogenobyrinate a,c diamide. Hydrogenobyrinate + 2 L-Glutamine + 2 ATP + 2 H2O <=> Hydrogenobyrinate a,c diamide + 2 Orthophosphate + 2 L-Glutamate + 2 ADP (R05224, EC 6.3.5.9). Catalysed by cobyrinic acid a,c-diamide synthase: cobB_2 (MKOR_16280).
(11) Hydrogenobyrinate a,c diamide => Cob(II)yrinate a,c diamide. Hydrogenobyrinate a,c diamide + Cobalt ion + ATP + H2O <=> Cob(II)yrinate a,c diamide + Orthophosphate + ADP + H+ (R05227, EC 6.6.1.2). Catalysed by cobaltochelatase CobN: cobN (MKOR_06840).

[Heme biosynthesis, plants and bacteria, glutamate => heme (module M00121, partly present)]
(1) L-Glutamate => L-Glutamyl-tRNA(Glu). tRNA(Glu) + L-Glutamate + ATP <=> L-Glutamyl-tRNA(Glu) + Diphosphate + AMP (R05578, EC 6.1.1.17). Catalysed by glutamyl-tRNA synthetase: gltX (MKOR_17540).
(2) L-Glutamyl-tRNA(Glu) => (S)-4-Amino-5-oxopentanoate. Reaction R04109 (hemA), as in step 1 of module M00926.
(3) (S)-4-Amino-5-oxopentanoate => 5-Aminolevulinate. Reaction R02272 (hemL), as in step 2 of module M00926.
(4) 5-Aminolevulinate => Porphobilinogen. Reaction R00036 (hemB), as in step 3 of module M00926.
(5) Porphobilinogen => Hydroxymethylbilane. Reaction R00084 (hemC), as in step 4 of module M00926.
(6) Hydroxymethylbilane => Uroporphyrinogen III. Reaction R03165 (hemD), as in step 5 of module M00926.
(7) Uroporphyrinogen III => Coproporphyrinogen III. Reaction R03197 (hemE), as in step 6 of module M00926.
(8) Coproporphyrinogen III => Protoporphyrinogen IX. Reaction R03220 or R06895. No gene is listed for this step.
(9) Protoporphyrinogen IX => Protoporphyrin. Protoporphyrinogen IX + 3 Oxygen <=> Protoporphyrin + 3 Hydrogen peroxide (R03222, EC 1.3.3.4). Catalysed by protoporphyrinogen/coproporphyrinogen III oxidase: hemY.
(10) Protoporphyrin => Heme. Protoporphyrin + Fe2+ <=> Heme + 2 H+ (R00310, EC 4.98.1.1). Catalysed by protoporphyrin/coproporphyrin ferrochelatase: hemH.

[Further reactions]
- Cobalt-sirohydrochlorin => Cobalt-factor III. Cobalt-sirohydrochlorin + S-Adenosyl-L-methionine <=> Cobalt-factor III + S-Adenosyl-L-homocysteine (R05808, EC 2.1.1.151). Catalysed by precorrin-2 C20-methyltransferase / precorrin-3B C17-methyltransferase: MKOR_06760.
- Cobalt-precorrin 4 => Cobalt-precorrin 5A. Cobalt-precorrin 4 + S-Adenosyl-L-methionine <=> Cobalt-precorrin 5A + S-Adenosyl-L-homocysteine (R05810, EC 2.1.1.271). Catalysed by precorrin-4/cobalt-precorrin-4 C11-methyltransferase: cobM.
- Cobalt-precorrin 6 => Cobalt-dihydro-precorrin 6. Cobalt-precorrin 6 + NADH + H+ <=> Cobalt-dihydro-precorrin 6 + NAD+ (R05812, EC 1.3.1.106). Catalysed by precorrin-6A/cobalt-precorrin-6A reductase: cobK.
- Cobalt-dihydro-precorrin 6 => Cobalt-precorrin 7. Cobalt-dihydro-precorrin 6 + S-Adenosyl-L-methionine <=> Cobalt-precorrin 7 + S-Adenosyl-L-homocysteine + CO2 (R07774, EC 2.1.1.196). Catalysed by precorrin-6B C5,15-methyltransferase / cobalt-precorrin-6B C5,C15-methyltransferase: cobL.
- Cobalt-precorrin 7 => Cobalt-precorrin 8. Cobalt-precorrin 7 + S-Adenosyl-L-methionine <=> Cobalt-precorrin 8 + S-Adenosyl-L-homocysteine (R07775, EC 2.1.1.289). Catalysed by precorrin-6B C5,15-methyltransferase / cobalt-precorrin-6B C5,C15-methyltransferase: cobL.
- Cobalt-precorrin 8 <=> Cobyrinate (R05814, EC 5.4.99.60). Catalysed by precorrin-8X/cobalt-precorrin-8 methylmutase: cobH.
- Cobyrinate => Cob(II)yrinate a,c diamide. Cobyrinate + 2 L-Glutamine + 2 ATP + 2 H2O <=> Cob(II)yrinate a,c diamide + 2 L-Glutamate + 2 ADP + 2 Orthophosphate (R05815, EC 6.3.5.11). Catalysed by cobyrinic acid a,c-diamide synthase: cobB_2.
- Cob(I)yrinate a,c diamide => Adenosyl cobyrinate a,c diamide. Cob(I)yrinate a,c diamide + ATP <=> Adenosyl cobyrinate a,c diamide + Triphosphate (R05220, EC 2.5.1.17). Catalysed by cob(I)alamin adenosyltransferase: MKOR_01610; cob(I)alamin adenosyltransferase: cobO.
- Uroporphyrinogen I => Coproporphyrinogen I. Uroporphyrinogen I <=> Coproporphyrinogen I + 4 CO2 (R04972, EC 4.1.1.37). Catalysed by uroporphyrinogen decarboxylase: hemE.
- Protoporphyrin => Magnesium protoporphyrin. ATP + Protoporphyrin + Magnesium cation + H2O <=> ADP + Orthophosphate + Magnesium protoporphyrin + 2 H+ (R03877, EC 6.6.1.1). Catalysed by magnesium chelatase subunit D: MKOR_16300; magnesium chelatase subunit I: MKOR_39070.
- Fe2+ => Fe3+. Oxygen + 4 Fe2+ + 4 H+ <=> 4 Fe3+ + 2 H2O (R00078, EC 1.16.3.1). Catalysed by bacterioferritin: bfr (MKOR_07760); bacterioferritin B: bfrB (MKOR_32650).
- Biliverdin => Bilirubin. Bilirubin + Oxidised coenzyme F420-(gamma-Glu)n <=> Biliverdin + Reduced coenzyme F420-(gamma-Glu)n (R12481, EC 1.3.98.-). Catalysed by F420H(2)-dependent biliverdin reductase: MKOR_06680.
- Heme => Heme O. Heme + H2O + trans,trans-Farnesyl diphosphate <=> Heme O + Diphosphate (R07411, EC 2.5.1.141). Catalysed by heme o synthase: ctaB (MKOR_10370).
- Heme O => Heme A. Heme O + H2O + 2 Acceptor <=> Heme A + 2 Reduced acceptor (R07412, EC 1.17.99.9). Catalysed by heme a synthase: MKOR_10330.
- Heme => Biliverdin + Fe2+. Heme + 6 Reduced ferredoxin + 3 Oxygen + 6 H+ <=> Biliverdin + Fe2+ + CO + 6 Oxidized ferredoxin + 3 H2O (R11579, EC 1.14.15.20). Catalysed by heme oxygenase (biliverdin-producing, ferredoxin): MKOR_24330.
- Heme => Biliverdin-IX-delta + Fe2+. Heme + 3 Reduced acceptor + 3 Oxygen <=> Biliverdin-IX-delta + CO + Fe2+ + 3 Acceptor + 3 H2O (R11816, EC 1.14.99.58). Catalysed by heme oxygenase (biliverdin-IX-beta and delta-forming): MKOR_29980.
- Heme => Biliverdin-IX-beta + Fe2+. Heme + 3 Reduced acceptor + 3 Oxygen <=> Biliverdin-IX-beta + CO + Fe2+ + 3 Acceptor + 3 H2O (R11817, EC 1.14.99.58). Catalysed by heme oxygenase (biliverdin-IX-beta and delta-forming): MKOR_29980.
- Cob(I)alamin => Cobamide coenzyme. ATP + Cob(I)alamin <=> Triphosphate + Cobamide coenzyme (R01492, EC 2.5.1.17). Catalysed by cob(I)alamin adenosyltransferase: MKOR_01610; cob(I)alamin adenosyltransferase: cobO.
- Cobinamide => Adenosyl cobinamide. ATP + Cobinamide <=> Triphosphate + Adenosyl cobinamide (R07268, EC 2.5.1.17). Catalysed by cob(I)alamin adenosyltransferase: MKOR_01610; cob(I)alamin adenosyltransferase: cobO.

[Modules complete in this genome]
- Cobalamin biosynthesis, cobyrinate a,c-diamide => cobalamin (M00122)
- Siroheme biosynthesis, glutamyl-tRNA => siroheme (M00846)
- Heme biosynthesis, bacteria, glutamyl-tRNA => coproporphyrin III => heme (M00926)
